# Lysine degradation - Pseudomonas nunensis
KEGG pathway pnb00310
Organism: Pseudomonas nunensis (Prokaryotes > Bacteria > other Gammaproteobacteria > Pseudomonas)
The steps and any description are KEGG's general ones. This genome's genes are matched to them by orthology.
Only part of this genome's gene assignments is listed here.
Class: Metabolism > Amino acid metabolism

Lysine degradation, bacteria, L-lysine => succinate (module M00956, partly present):
Step 1: L-Lysine => Cadaverine. Reaction R00462.
Step 2: Cadaverine => 5-Aminopentanal. Cadaverine + 2-Oxoglutarate <=> 5-Aminopentanal + L-Glutamate (R12214, EC 2.6.1.82). Catalysed by putrescine aminotransferase: NK667_20185.
Step 3: 5-Aminopentanal => 5-Aminopentanoate. 5-Aminopentanal + NAD+ + H2O <=> 5-Aminopentanoate + NADH + H+ (R12215, EC 1.2.1.19). Catalysed by aminobutyraldehyde dehydrogenase: NK667_21890, NK667_21915.
Step 4: 5-Aminopentanoate <=> 5-Oxopentanoate. 5-Aminopentanoate + 2-Oxoglutarate <=> 5-Oxopentanoate + L-Glutamate (R02274, EC 2.6.1.48). Catalysed by 4-aminobutyrate aminotransferase / (S)-3-amino-2-methylpropionate transaminase / 5-aminovalerate transaminase: NK667_01515, gabT (NK667_09970); 5-aminovalerate/4-aminobutyrate aminotransferase: gabT (NK667_26295).
Step 5: 5-Oxopentanoate <=> Glutarate. 5-Oxopentanoate + NAD+ + H2O <=> Glutarate + NADH + H+ (R02401, EC 1.2.1.20). Catalysed by succinate-semialdehyde dehydrogenase / glutarate-semialdehyde dehydrogenase: NK667_10870, NK667_14750.
Step 6: Glutarate + 2-Oxoglutarate => (S)-2-Hydroxyglutarate + Succinate. Reaction R12216.
Step 7: (S)-2-Hydroxyglutarate => 2-Oxoglutarate. Reaction R12217.

Further reactions:
- Crotonoyl-CoA => (S)-3-Hydroxybutanoyl-CoA. (S)-3-Hydroxybutanoyl-CoA <=> Crotonoyl-CoA + H2O (R03026, EC 4.2.1.17). Catalysed by enoyl-CoA hydratase: NK667_10435; 3-hydroxyacyl-CoA dehydrogenase / enoyl-CoA hydratase / 3-hydroxybutyryl-CoA epimerase: NK667_18195; 3-hydroxyacyl-CoA dehydrogenase / enoyl-CoA hydratase / 3-hydroxybutyryl-CoA epimerase / enoyl-CoA isomerase: fadB (NK667_17565).
- (S)-3-Hydroxybutanoyl-CoA <=> Acetoacetyl-CoA. (S)-3-Hydroxybutanoyl-CoA + NAD+ <=> Acetoacetyl-CoA + NADH + H+ (R01975, EC 1.1.1.35). Catalysed by 3-hydroxyacyl-CoA dehydrogenase / enoyl-CoA hydratase / 3-hydroxybutyryl-CoA epimerase: NK667_18195; 3-hydroxyacyl-CoA dehydrogenase / enoyl-CoA hydratase / 3-hydroxybutyryl-CoA epimerase / enoyl-CoA isomerase: fadB.
- Acetoacetyl-CoA => Acetyl-CoA. 2 Acetyl-CoA <=> CoA + Acetoacetyl-CoA (R00238, EC 2.3.1.9). Catalysed by acetyl-CoA C-acetyltransferase: NK667_07890, NK667_10420, NK667_11185, NK667_18200, NK667_23840.
- Delta1-Piperideine-2-carboxylate => L-Pipecolate. L-Pipecolate + NADP+ <=> Delta1-Piperideine-2-carboxylate + NADPH + H+ (R02203, EC 1.5.1.21). Catalysed by delta1-piperideine-2-carboxylate reductase: NK667_12175.
- [Dihydrolipoyllysine-residue succinyltransferase] S-glutaryldihydrolipoyllysine => Glutaryl-CoA. Glutaryl-CoA + Enzyme N6-(dihydrolipoyl)lysine <=> CoA + [Dihydrolipoyllysine-residue succinyltransferase] S-glutaryldihydrolipoyllysine (R02571, EC 2.3.1.61). Catalysed by 2-oxoglutarate dehydrogenase E2 component (dihydrolipoamide succinyltransferase): odhB (NK667_18860).
- Enzyme N6-(dihydrolipoyl)lysine => Enzyme N6-(lipoyl)lysine. Enzyme N6-(dihydrolipoyl)lysine + NAD+ <=> Enzyme N6-(lipoyl)lysine + NADH + H+ (R07618, EC 1.8.1.4). Catalysed by dihydrolipoyl dehydrogenase: lpdA (NK667_14330), lpdA (NK667_18855), lpdA (NK667_27645).
- 4-Trimethylammoniobutanal => 4-Trimethylammoniobutanoate. 4-Trimethylammoniobutanal + NAD+ + H2O <=> 4-Trimethylammoniobutanoate + NADH + H+ (R03283, EC 1.2.1.3). Catalysed by aldehyde dehydrogenase (NAD+): NK667_09900, NK667_11075.

Modules complete in this genome:
- Lysine degradation, bacteria, L-lysine => glutarate => succinate/acetyl-CoA (M00957)
